Organism: Thauera aromatica K172. Proteins placed by automatic annotation (unreviewed entries).

Member: 4-hydroxybenzoate polyprenyltransferase (EC 2.5.1.39). Genes: ubiA (Tharo_0809, A0A2R4BKB4)
  all-trans-octaprenyl diphosphate + 4-hydroxybenzoate = 4-hydroxy-3-(all-trans-octaprenyl)benzoate + diphosphate [RHEA:27782]
Member: 2-methoxy-6-polyprenyl-1,4-benzoquinol methylase (EC 2.1.1.201); demethylmenaquinone methyltransferase (EC 2.1.1.163). Genes: ubiE (Tharo_0121, A0A2R4BIL0)
  a 2-methoxy-6-(all-trans-polyprenyl)benzene-1,4-diol + S-adenosyl-L-methionine = a 5-methoxy-2-methyl-3-(all-trans-polyprenyl)benzene-1,4-diol + S-adenosyl-L-homocysteine + H(+) [RHEA:28286]
  a 2-demethylmenaquinol + S-adenosyl-L-methionine = a menaquinol + S-adenosyl-L-homocysteine + H(+) [RHEA:42640]
Member: 4-hydroxy-3-polyprenylbenzoate decarboxylase (EC 4.1.1.98). Genes: ubiD (Tharo_0815, A0A2R4BKA2)
  a 4-hydroxy-3-(all-trans-polyprenyl)benzoate + H(+) = a 2-(all-trans-polyprenyl)phenol + CO2 [RHEA:41680]
Member: 3-demethylubiquinol 3-O-methyltransferase (EC 2.1.1.64); 2-polyprenyl-6-hydroxyphenol methylase (EC 2.1.1.222). Genes: ubiG (Tharo_1880, A0A2R4BN63)
  a 3-demethylubiquinol + S-adenosyl-L-methionine = a ubiquinol + S-adenosyl-L-homocysteine + H(+) [RHEA:44380]
  a 3-(all-trans-polyprenyl)benzene-1,2-diol + S-adenosyl-L-methionine = a 2-methoxy-6-(all-trans-polyprenyl)phenol + S-adenosyl-L-homocysteine + H(+) [RHEA:31411]
Member: 3-demethoxyubiquinol 3-hydroxylase (EC 1.14.99.60). Genes: coq7 (Tharo_2337, A0A2R4BPT3)
  a 5-methoxy-2-methyl-3-(all-trans-polyprenyl)benzene-1,4-diol + AH2 + O2 = a 3-demethylubiquinol + A + H2O [RHEA:50908]
Other members. Genes: ubiJ (Tharo_0119, A0A2R4BIC4), Tharo_0511 (A0A2R4BJF0), ubiU (Tharo_1441, A0A2R4BM11), ubiV (Tharo_1440, A0A2R4BM16), Tharo_2447 (A0A2R4BQ51), ubiU (Tharo_2960, A0A2R4BR64), ubiB (Tharo_2957, A0A2R4BR76), ubiV (Tharo_2961, A0A2R4BRL1), ubiT (Tharo_2962, A0A2R4BRL4), ubiK (Tharo_3102, A0A2R4BRZ5)

Pathway: ubiquinone biosynthesis (cofactor biosynthesis) in Thauera aromatica K172.
